Thermogenesis - Puma concolor (puma)
KEGG pathway pcoo04714
Organism: Puma concolor (puma) (Eukaryotes > Animals > Mammals > Carnivora)
Derived from the reference map by orthology, which does not show that the pathway is active here.
Class: Organismal Systems > Environmental adaptation

Thermogenesis is essential for warm-blooded animals, ensuring normal cellular and physiological function under conditions of environmental challenge. Thermogenesis in brown and beige adipose tissue is mainly controlled by norepinephrine, which is released from sympathetic nervous system in response to cold or dietary stimuli. The mitochondrial uncoupling protein 1 (UCP1) is responsible for the process whereby chemical energy is converted into heat in these adipocytes. Activation of these adipocytes leads to an increase in calorie consumption and is expected to improve overweight conditions, providing a potential strategy for treating obesity and its related metabolic disorders.

Interactions and regulation (reference wiring, genes placed by orthology):
  Key: -> activation, -| inhibition, => induced expression, =| repressed expression, --- binding, -+- dissociation, ..> indirect effect, -/- lost interaction, ... state change.
  Triiodothyronine -| PRKAA1 group (PRKAA1, PRKAA2, PRKAB2, PRKAB1, PRKAG2, PRKAG3, PRKAG1) (indirect effect)
  PRKAA1 group -| L-Noradrenaline (indirect effect)
  L-Noradrenaline -> ADRB3
  ADRB3 -> GNAS/112869430 [GNAS]
  GNAS/112869430 [GNAS] -> ADCY1 group (ADCY1, ADCY2, ADCY3, ADCY4, ADCY5, ADCY6, ADCY7, ADCY8, ADCY9, ADCY10, 112862880 [ADCY10])
  ADCY1 group -> 3',5'-Cyclic AMP
  3',5'-Cyclic AMP -> PRKACA/PRKACB
  PRKACA/PRKACB -> PLIN1; LIPE; CREB1 group (CREB1, CREB3L4, CREB3L3, CREB3L1, CREB3L2, CREB3, CREB5); KDM3B/KDM3A; MAP3K5 (phosphorylation)
  MAP3K5 -> MAP2K3 (phosphorylation)
  MAP2K3 -> MAPK13/MAPK14/MAPK12 (phosphorylation)
  MAPK13/MAPK14/MAPK12 -> PPARGC1A; ATF2 (phosphorylation)
  PPARGC1A => UCP1
  ATF2 => PPARGC1A; FGF21; ZNF516; UCP1
  ZNF516 --- KDM1A
  KDM3B/KDM3A --- SMARCA4 group (SMARCA4, SMARCA2, SMARCB1, SMARCC1, SMARCC2, SMARCD2, SMARCD1, SMARCE1, ACTB, ACTG1, ACTL6A, ACTL6B, ARID1B, ARID1A, DPF1, DPF3); PPARG
  KDM3B/KDM3A => UCP1
  SMARCA4 group --- PPARG
  CREB1 group => ZNF516; UCP1
  PLIN1 ..> LIPE
  Anandamide -> CNR1
  CNR1 -| ADCY1 group
  2-Arachidonoylglycerol -> CNR1
  Nicotine -| PRKAA1 group (indirect effect)
  Estradiol-17beta -| PRKAA1 group (indirect effect)
  GCG -| PRKAA1 group (indirect effect)
  BMP8A -| PRKAA1 group (indirect effect)
  Fatty acid -> UCP1
  FGF21 -> FGFR1
  FGFR1 -> FRS2
  FRS2 -> GRB2
  GRB2 -> SOS2/SOS1
  SOS2/SOS1 -> KRAS/NRAS
  KRAS/NRAS -> RPS6KA2 group (RPS6KA2, RPS6KA6, RPS6KA3, RPS6KA1) (indirect effect)
  RPS6KA2 group -| TSC1/TSC2 (phosphorylation)
  TSC1/TSC2 -| RHEB
  RHEB -> MTOR; MLST8
  MTOR --- MLST8
  MTOR -> RPS6KB1 (phosphorylation)
  RPS6KB1 -> RPS6/112866810 [RP-S6e] (phosphorylation)
  RPS6/112866810 [RP-S6e] => UCP1; FGF21
  KLB --- FGFR1
  NPR1 -> 3',5'-Cyclic GMP
  3',5'-Cyclic GMP -> PRKG1/PRKG2
  PRKG1/PRKG2 -> PLIN1; LIPE; MAPK13/MAPK14/MAPK12 (phosphorylation)
  AKT1S1 -| MTOR

Genes:
  GCG (112848419): glucagon [K05259]
  NRAS (112848478): GTPase NRas [K07828]
  NDUFB3 (112848529): NADH dehydrogenase [ubiquinone] 1 beta subcomplex subunit 3 [K03959]
  ACSL3 (112848542): long-chain-fatty-acid--CoA ligase 3 [K01897; EC 6.2.1.3]
  CREB1 (112848555): cyclic AMP-responsive element-binding protein 1 isoform X1 [K05870]
  ATF2 (112848765): cyclic AMP-dependent transcription factor ATF-2 isoform X1 [K04450]
  MTOR (112848905): serine/threonine-protein kinase mTOR [K07203; EC 2.7.11.1]
  RPS6KA2 (112849257): LOW QUALITY PROTEIN: ribosomal protein S6 kinase alpha-2 [K04373; EC 2.7.11.1]
  COX17 (112849485): cytochrome c oxidase assembly protein subunit 17 [K02260]
  ATP5PO (112849519): ATP synthase subunit O, mitochondrial [K02137]
  ATP5PF (112849583): ATP synthase-coupling factor 6, mitochondrial isoform X1 [K02131]
  NDUFB5 (112849670): NADH dehydrogenase [ubiquinone] 1 beta subcomplex subunit 5, mitochondrial isoform X1 [K03961]
  ADCY5 (112849881): adenylate cyclase type 5 [K08045; EC 4.6.1.1]
  NDUFB4 (112850222): NADH dehydrogenase [ubiquinone] 1 beta subcomplex subunit 4 [K03960]
  NDUFV3 (112850447): NADH dehydrogenase [ubiquinone] flavoprotein 3, mitochondrial [K03944]
  ACTL6A (112850465): actin-like protein 6A [K11340]
  112850499: NADH dehydrogenase (ubiquinone) 1 alpha subcomplex subunit 5 [K03949]
  AKT1S1 (112850817): proline-rich AKT1 substrate 1 [K16184]
  UQCRFS1 (112850981): ubiquinol-cytochrome c reductase iron-sulfur subunit [K00411; EC 7.1.1.8]
  DPF1 (112850982): zinc finger protein neuro-d4 isoform X1 [K22198]
  COX6B1 (112851056): cytochrome c oxidase subunit 6b [K02267]
  NDUFA3 (112851148): NADH dehydrogenase [ubiquinone] 1 alpha subcomplex subunit 3 isoform X1 [K03947]
  FGF21 (112851220): fibroblast growth factor 21 [K22429]
  LIPE (112851328): hormone-sensitive lipase [K07188; EC 3.1.1.79]
  PRKG1 (112851475): cGMP-dependent protein kinase 1 [K07376; EC 2.7.11.12]
  COA6 (112851563): cytochrome c oxidase assembly factor 6 [K18179]
  NDUFS2 (112851625): NADH dehydrogenase [ubiquinone] iron-sulfur protein 2, mitochondrial [K03935; EC 7.1.1.2]
  NPR1 (112851728): atrial natriuretic peptide receptor 1 [K12323; EC 4.6.1.2]
  SDHC (112851739): succinate dehydrogenase cytochrome b560 subunit, mitochondrial isoform X1 [K00236]
  CREB3L4 (112851773): cyclic AMP-responsive element-binding protein 3-like protein 4 isoform X1 [K09048]
  ATP5F1E (112851812): LOW QUALITY PROTEIN: ATP synthase subunit epsilon, mitochondrial [K02135]
  NDUFS8 (112851977): NADH dehydrogenase [ubiquinone] iron-sulfur protein 8, mitochondrial [K03941; EC 7.1.1.2]
  CPT1A (112851982): carnitine O-palmitoyltransferase 1, liver isoform [K08765; EC 2.3.1.21]
  COX11 (112852020): cytochrome c oxidase assembly protein subunit 11 [K02258]
  NDUFV1 (112852033): NADH dehydrogenase [ubiquinone] flavoprotein 1, mitochondrial isoform X1 [K03942; EC 7.1.1.2]
  COX8A (112852040): cytochrome c oxidase subunit 8 [K02273]
  PNPLA2 (112852074): patatin-like phospholipase domain-containing protein 2 [K16816; EC 3.1.1.3]
  RPS6KB1 (112852203): ribosomal protein S6 kinase beta-1 isoform X1 [K04688; EC 2.7.11.1]
  SMARCA4 (112852276): transcription activator BRG1 [K11647; EC 5.6.2.-]
  PRKACA (112852313): cAMP-dependent protein kinase catalytic subunit alpha [K04345; EC 2.7.11.11]
  SMARCC1 (112852436): SWI/SNF complex subunit SMARCC1 [K11649]
  UQCRC1 (112852534): cytochrome b-c1 complex subunit 1, mitochondrial isoform X1 [K00414]
  CREB3L3 (112852536): cyclic AMP-responsive element-binding protein 3-like protein 3 isoform X1 [K09048]
  SIRT6 (112852540): NAD-dependent protein deacetylase sirtuin-6 [K11416; EC 2.3.1.286]
  NDUFAF3 (112852647): NADH dehydrogenase [ubiquinone] 1 alpha subcomplex assembly factor 3 isoform X1 [K09008]
  ATP5F1D (112852776): ATP synthase subunit delta, mitochondrial [K02134]
  NDUFS7 (112852781): NADH dehydrogenase [ubiquinone] iron-sulfur protein 7, mitochondrial [K03940; EC 7.1.1.2]
  NDUFA11 (112852859): NADH dehydrogenase [ubiquinone] 1 alpha subcomplex subunit 11 [K03956]
  NDUFA13 (112852861): NADH dehydrogenase [ubiquinone] 1 alpha subcomplex subunit 13 [K11353]
  SLC25A20 (112852918): mitochondrial carnitine/acylcarnitine carrier protein [K15109]
  112853181: cytochrome c oxidase subunit 6b [K02267]
  TSC2 (112853203): tuberin [K07207]
  UQCRC2 (112853229): cytochrome b-c1 complex subunit 2, mitochondrial [K00415]
  MLST8 (112853257): target of rapamycin complex subunit LST8 isoform X1 [K08266]
  NDUFAB1 (112853284): acyl carrier protein, mitochondrial [K03955]
  ADCY9 (112853291): adenylate cyclase type 9 [K08049; EC 4.6.1.1]
  NDUFB10 (112853318): NADH dehydrogenase [ubiquinone] 1 beta subcomplex subunit 10 [K03966]
  ATP5MC1 (112854094): ATP synthase F(0) complex subunit C1, mitochondrial [K02128]
  SMARCE1 (112854097): LOW QUALITY PROTEIN: SWI/SNF-related matrix-associated actin-dependent regulator of chromatin subfamily E member 1 [K11651]
  COA3 (112854098): cytochrome c oxidase assembly factor 3, animal type [K18175]
  NDUFB8 (112854315): NADH dehydrogenase [ubiquinone] 1 beta subcomplex subunit 8, mitochondrial [K03964]
  COX15 (112854545): heme a synthase [K02259; EC 1.17.99.9]
  ACSL5 (112854869): long-chain-fatty-acid--CoA ligase 5 [K01897; EC 6.2.1.3]
  DPF3 (112854959): zinc finger protein DPF3 [K22198]
  ADCY4 (112855238): adenylate cyclase type 4 [K08044; EC 4.6.1.1]
  SOS2 (112855446): son of sevenless homolog 2 [K03099]
  NDUFAF1 (112855614): complex I intermediate-associated protein 30, mitochondrial [K18159]
  COX5A (112855929): cytochrome c oxidase subunit 5a [K02264]
  PLIN1 (112856094): perilipin-1 [K08768]
  NDUFB1 (112856171): NADH dehydrogenase [ubiquinone] 1 beta subcomplex subunit 1 [K03957]
  COX16 (112856495): cytochrome c oxidase assembly protein subunit 16 [K18182]
  COX10 (112857044): heme o synthase [K02257; EC 2.5.1.141]
  MAP2K3 (112857077): dual specificity mitogen-activated protein kinase kinase 3 [K04432; EC 2.7.12.2]
  COX6A2 (112857263): cytochrome c oxidase subunit 6a [K02266]
  ADCY7 (112857348): adenylate cyclase type 7 [K08047; EC 4.6.1.1]
  COX4I1 (112857357): cytochrome c oxidase subunit 4 [K02263]
  FGFR1 (112858029): fibroblast growth factor receptor 1 isoform X1 [K04362; EC 2.7.10.1]
  PPARGC1A (112858075): peroxisome proliferator-activated receptor gamma coactivator 1-alpha isoform X1 [K07202]
  UCP1 (112858081): mitochondrial brown fat uncoupling protein 1 [K08769]
  PRKG2 (112858125): cGMP-dependent protein kinase 2 [K19477; EC 2.7.11.12]
  MGLL (112858234): monoglyceride lipase isoform X1 [K01054; EC 3.1.1.23]
  ATP5ME (112858440): ATP synthase subunit e, mitochondrial [K02129]
  NDUFC1 (112858442): NADH dehydrogenase [ubiquinone] 1 subunit C1, mitochondrial [K03967]
  ADRB3 (112858503): beta-3 adrenergic receptor [K04143]
  112858514: F-type H+-transporting ATPase subunit f [K02130]
  COX7B2 (112858534): cytochrome c oxidase subunit 7b [K02271]
  COX18 (112858629): mitochondrial inner membrane protein COX18 [K17797]
  KLB (112858673): beta-klotho [K22404]
  NDUFAF6 (112859246): NADH dehydrogenase (ubiquinone) complex I, assembly factor 6 isoform X1 [K18163]
  PPARG (112859366): peroxisome proliferator-activated receptor gamma [K08530]
  ADCY8 (112859389): adenylate cyclase type 8 [K08048; EC 4.6.1.1]
  112859395: NADH dehydrogenase (ubiquinone) 1 alpha subcomplex subunit 1 [K03945]
  NDUFB9 (112859401): NADH dehydrogenase [ubiquinone] 1 beta subcomplex subunit 9 isoform X1 [K03965]
  COX6C (112859438): cytochrome c oxidase subunit 6c [K02268]
  CYC1 (112859467): ubiquinol-cytochrome c reductase cytochrome c1 subunit [K00413]
  UQCRB (112859521): ubiquinol-cytochrome c reductase subunit 7 [K00417]
  ADCY1 (112859788): adenylate cyclase type 1 [K08041; EC 4.6.1.1]
  ACTL6B (112859922): actin-like protein 6B [K11652]
  COX19 (112860026): cytochrome c oxidase assembly protein subunit 19 [K18183]
  ACTB (112860092): actin, cytoplasmic 1 [K05692]
  ATP5MF (112860140): ATP synthase subunit f, mitochondrial [K02130]
  ADCY2 (112860207): adenylate cyclase type 2 [K08042; EC 4.6.1.1]
  SDHA (112860213): succinate dehydrogenase [ubiquinone] flavoprotein subunit, mitochondrial isoform X1 [K00234; EC 1.3.5.1]
  112860597: succinate dehydrogenase (ubiquinone) membrane anchor subunit [K00237]
  KDM3B (112860659): LOW QUALITY PROTEIN: lysine-specific demethylase 3B [K15601; EC 1.14.11.65]
  NDUFS4 (112860962): NADH dehydrogenase [ubiquinone] iron-sulfur protein 4, mitochondrial isoform X1 [K03937]
  NDUFA2 (112861044): NADH dehydrogenase [ubiquinone] 1 alpha subcomplex subunit 2 isoform X1 [K03946]
  NDUFAF2 (112861117): NADH dehydrogenase [ubiquinone] 1 alpha subcomplex assembly factor 2 [K18160]
  NDUFS6 (112861125): NADH dehydrogenase [ubiquinone] iron-sulfur protein 6, mitochondrial [K03939]
  PRKAA1 (112861156): 5'-AMP-activated protein kinase catalytic subunit alpha-1 isoform X1 [K07198; EC 2.7.11.31]
  NDUFB6 (112861170): NADH dehydrogenase [ubiquinone] 1 beta subcomplex subunit 6 isoform X1 [K03962]
  UQCRQ (112861315): ubiquinol-cytochrome c reductase subunit 8 [K00418]
  NPPA (112861584): natriuretic peptides A [K12334]
  NPPB (112861593): natriuretic peptides B [K12335]
  ACSL6 (112861637): long-chain-fatty-acid--CoA ligase 6 isoform X1 [K01897; EC 6.2.1.3]
  COX7A2 (112862079): cytochrome c oxidase subunit 7a [K02270]
  ARID1B (112862239): AT-rich interactive domain-containing protein 1B [K11653]
  CNR1 (112862300): cannabinoid receptor 1 [K04277]
  112862411: F-type H+-transporting ATPase subunit g [K02140]
  112862474: F-type H+-transporting ATPase subunit f [K02130]
  ARID1A (112862525): AT-rich interactive domain-containing protein 1A [K11653]
  NDUFAF4 (112862579): NADH dehydrogenase [ubiquinone] 1 alpha subcomplex assembly factor 4 [K18161]
  MAPK13 (112862836): mitogen-activated protein kinase 13 [K04441; EC 2.7.11.24]
  MAPK14 (112862837): mitogen-activated protein kinase 14 [K04441; EC 2.7.11.24]
  112862880: adenylate cyclase 10 [K11265; EC 4.6.1.1]
  MAP3K5 (112862885): mitogen-activated protein kinase kinase kinase 5 [K04426; EC 2.7.11.25]
  ADCY10 (112863114): LOW QUALITY PROTEIN: adenylate cyclase type 10 [K11265; EC 4.6.1.1]
  MAPK12 (112863384): mitogen-activated protein kinase 12 [K04441; EC 2.7.11.24]
  FRS2 (112863500): fibroblast growth factor receptor substrate 2 [K12461]
  NDUFA12 (112863598): NADH dehydrogenase [ubiquinone] 1 alpha subcomplex subunit 12 [K11352]
  NDUFA6 (112863619): NADH dehydrogenase [ubiquinone] 1 alpha subcomplex subunit 6 [K03950]
  CPT2 (112863689): carnitine O-palmitoyltransferase 2, mitochondrial [K08766; EC 2.3.1.21]
  SMARCC2 (112863757): SWI/SNF complex subunit SMARCC2 [K11649]
  COXFA4L2 (112863770): NADH dehydrogenase [ubiquinone] 1 alpha subcomplex subunit 4-like 2 [K03948]
  ATP5F1B (112863809): ATP synthase subunit beta, mitochondrial [K02133; EC 7.1.2.2]
  CPT1B (112863890): carnitine O-palmitoyltransferase 1, muscle isoform isoform X1 [K19523; EC 2.3.1.21]
  ADCY3 (112864041): adenylate cyclase type 3 isoform X1 [K08043; EC 4.6.1.1]
  COX7A2L (112864047): cytochrome c oxidase subunit 7a [K02270]
  SOS1 (112864130): son of sevenless homolog 1 [K03099]
  KDM3A (112864208): lysine-specific demethylase 3A [K15601; EC 1.14.11.65]
  NDUFAF7 (112864233): protein arginine methyltransferase NDUFAF7, mitochondrial isoform X1 [K18164]
  SMARCD2 (112864458): SWI/SNF-related matrix-associated actin-dependent regulator of chromatin subfamily D member 2 [K11650]
  GRB2 (112864567): growth factor receptor-bound protein 2 isoform X1 [K04364]
  ACTG1 (112864619): actin, cytoplasmic 2 [K05692]
  ATP5PD (112864643): ATP synthase subunit d, mitochondrial [K02138]
  NDUFAF8 (112864680): NADH dehydrogenase [ubiquinone] 1 alpha subcomplex assembly factor 8 isoform X1 [K24726]
  SDHD (112865224): succinate dehydrogenase [ubiquinone] cytochrome b small subunit, mitochondrial isoform X1 [K00237]
  NDUFC2 (112865346): NADH dehydrogenase (ubiquinone) 1 subunit C2 [K03968]
  NDUFS3 (112865371): NADH dehydrogenase [ubiquinone] iron-sulfur protein 3, mitochondrial [K03936; EC 7.1.1.2]
  CREB3L1 (112865439): cyclic AMP-responsive element-binding protein 3-like protein 1 [K09048]
  ATP5MG (112865848): ATP synthase subunit g, mitochondrial [K02140]
  COA4 (112865906): cytochrome c oxidase assembly factor 4 [K18177]
  RHEB (112866512): GTP-binding protein Rheb [K07208]
  NDUFA5 (112866670): NADH dehydrogenase [ubiquinone] 1 alpha subcomplex subunit 5 isoform X1 [K03949]
  PRKAG2 (112866705): 5'-AMP-activated protein kinase subunit gamma-2 [K07200]
  COXFA4 (112866744): cytochrome c oxidase subunit NDUFA4 [K03948]
  CREB3L2 (112866754): cyclic AMP-responsive element-binding protein 3-like protein 2 [K09048]
  CREB5 (112866756): cyclic AMP-responsive element-binding protein 5 [K09047]
  COA1 (112866806): cytochrome c oxidase assembly factor 1 [K18173]
  112866810: small subunit ribosomal protein S6e [K02991]
  NDUFB2 (112866888): NADH dehydrogenase [ubiquinone] 1 beta subcomplex subunit 2, mitochondrial [K03958]
  RPS6 (112866994): 40S ribosomal protein S6 [K02991]
  PRKAG3 (112867041): 5'-AMP-activated protein kinase subunit gamma-3 [K07200]
  PRKAG1 (112867175): 5'-AMP-activated protein kinase subunit gamma-1 isoform X1 [K07200]
  ATP5MC2 (112867188): ATP synthase F(0) complex subunit C2, mitochondrial [K02128]
  ATP5F1C (112867261): ATP synthase subunit gamma, mitochondrial isoform X1 [K02136]
  SMARCD1 (112867511): SWI/SNF-related matrix-associated actin-dependent regulator of chromatin subfamily D member 1 [K11650]
  NDUFA9 (112867527): NADH dehydrogenase [ubiquinone] 1 alpha subcomplex subunit 9, mitochondrial [K03953]
  COX14 (112867605): cytochrome c oxidase assembly factor 14 [K18181]
  NDUFA10 (112867674): NADH dehydrogenase [ubiquinone] 1 alpha subcomplex subunit 10, mitochondrial [K03954]
  ADCY6 (112867731): adenylate cyclase type 6 [K08046; EC 4.6.1.1]
  KRAS (112868012): GTPase KRas isoform X1 [K07827]
  NDUFV2 (112868105): NADH dehydrogenase [ubiquinone] flavoprotein 2, mitochondrial [K03943; EC 7.1.1.2]
  ATP5F1A (112868376): ATP synthase subunit alpha, mitochondrial isoform X1 [K02132]
  ZNF516 (112868437): zinc finger protein 516 [K22411]
  112868518: cytochrome c oxidase subunit 7c [K02272]
  SMARCA2 (112868554): probable global transcription activator SNF2L2 [K11647; EC 5.6.2.-]
  COX5B (112868931): cytochrome c oxidase subunit 5b [K02265]
  NDUFAF5 (112868985): arginine-hydroxylase NDUFAF5, mitochondrial isoform X1 [K18162; EC 2.1.1.-]
  PRKAB2 (112869010): 5'-AMP-activated protein kinase subunit beta-2 isoform X1 [K07199]
  GNAS (112869078): guanine nucleotide-binding protein G(s) subunit alpha-like [K04632]
  ATP5PB (112869166): ATP synthase F(0) complex subunit B1, mitochondrial [K02127]
  112869381: cytochrome c oxidase subunit 7c [K02272]
  COA5 (112869390): cytochrome c oxidase assembly factor 5 [K18178]
  112869430: neuroendocrine secretory protein 55 [K04632]
  COX4I2 (112869546): cytochrome c oxidase subunit 4 [K02263]
  NDUFS1 (112869732): NADH-ubiquinone oxidoreductase 75 kDa subunit, mitochondrial isoform X1 [K03934; EC 7.1.1.2]
  UQCRH (112869979): ubiquinol-cytochrome c reductase subunit 6 [K00416]
  ACSL1 (112870012): long-chain-fatty-acid--CoA ligase 1 isoform X1 [K01897; EC 6.2.1.3]
  PRKAB1 (112870095): 5'-AMP-activated protein kinase subunit beta-1 [K07199]
  UQCR10 (112870212): ubiquinol-cytochrome c reductase subunit 9 [K00419]
  COX6A1 (112870298): cytochrome c oxidase subunit 6a [K02266]
  KDM1A (112870421): lysine-specific histone demethylase 1A isoform X1 [K11450; EC 1.14.99.66]
  SMARCB1 (112870520): SWI/SNF-related matrix-associated actin-dependent regulator of chromatin subfamily B member 1 isoform X1 [K11648]
  NDUFB11 (112870588): NADH dehydrogenase [ubiquinone] 1 beta subcomplex subunit 11, mitochondrial [K11351]
  RPS6KA6 (112870736): ribosomal protein S6 kinase alpha-6 [K04373; EC 2.7.11.1]
  112870951: cytochrome c oxidase subunit 7b [K02271]
  112871161: cytochrome c oxidase subunit 6b [K02267]
  ACSL4 (112871238): long-chain-fatty-acid--CoA ligase 4 isoform X1 [K01897; EC 6.2.1.3]
  NDUFA1 (112871256): LOW QUALITY PROTEIN: NADH dehydrogenase [ubiquinone] 1 alpha subcomplex subunit 1 [K03945]
  112871276: cytochrome c oxidase assembly factor 1 [K18173]
  RPS6KA3 (112871593): ribosomal protein S6 kinase alpha-3 [K04373; EC 2.7.11.1]
  112871754: cytochrome c oxidase assembly factor 14 [K18181]
  PRKAA2 (112871770): 5'-AMP-activated protein kinase catalytic subunit alpha-2 [K07198; EC 2.7.11.31]
  ATP5MC3 (112871780): ATP synthase F(0) complex subunit C3, mitochondrial [K02128]
  CREB3 (112871786): LOW QUALITY PROTEIN: cyclic AMP-responsive element-binding protein 3 [K09048]
  BMP8A (112871789): bone morphogenetic protein 8A [K16622]
  NDUFA8 (112871796): NADH dehydrogenase [ubiquinone] 1 alpha subcomplex subunit 8 [K03952]
  SDHB (112871838): succinate dehydrogenase [ubiquinone] iron-sulfur subunit, mitochondrial [K00235; EC 1.3.5.1]
  TSC1 (112871843): hamartin [K07206]
  PRKACB (112871920): cAMP-dependent protein kinase catalytic subunit beta isoform X1 [K04345; EC 2.7.11.11]
  RPS6KA1 (112871992): ribosomal protein S6 kinase alpha-1 isoform X1 [K04373; EC 2.7.11.1]
  COA7 (112872066): cytochrome c oxidase assembly factor 7 [K18180]
  NDUFS5 (112872093): NADH dehydrogenase [ubiquinone] iron-sulfur protein 5 [K03938]
  ND5 (11473374): NADH dehydrogenase subunit 5 [K03883; EC 7.1.1.2]
  ND6 (11473375): NADH dehydrogenase subunit 6 [K03884; EC 7.1.1.2]
  CYTB (11473376): cytochrome b [K00412]
  ND4 (11473377): NADH dehydrogenase subunit 4 [K03881; EC 7.1.1.2]
  ND1 (11473378): NADH dehydrogenase subunit 1 [K03878; EC 7.1.1.2]
  ND2 (11473379): NADH dehydrogenase subunit 2 [K03879; EC 7.1.1.2]
  COX1 (11473380): cytochrome c oxidase subunit I [K02256; EC 7.1.1.9]
  COX2 (11473381): cytochrome c oxidase subunit II [K02261]
  ATP8 (11473382): ATP synthase F0 subunit 8 [K02125]
  ATP6 (11473383): ATP synthase F0 subunit 6 [K02126]
  COX3 (11473384): cytochrome c oxidase subunit III [K02262]
  ND3 (11473385): NADH dehydrogenase subunit 3 [K03880; EC 7.1.1.2]
  ND4L (11473386): NADH dehydrogenase subunit 4L [K03882; EC 7.1.1.2]

Compounds on the reference map, across all species:
ATP; NADH; ADP; CoA; Acetyl-CoA; Acyl-CoA; H+; Glycerol; Fatty acid; Diacylglycerol; L-Carnitine; Triacylglycerol; L-Noradrenaline; 3',5'-Cyclic AMP; Nicotine; 3',5'-Cyclic GMP; Estradiol-17beta; FADH2; 1-Acylglycerol; O-Acylcarnitine; Triiodothyronine; Anandamide; 2-Arachidonoylglycerol

Related pathways:
  Citrate cycle (TCA cycle); Oxidative phosphorylation; MAPK signaling pathway; cGMP-PKG signaling pathway; cAMP signaling pathway; mTOR signaling pathway; Regulation of lipolysis in adipocytes
